Membrane Metabolism in Micromonospora inyonensis DSM 46123
Subsystem of EMBL GEMs Micromonospora inyonensis DSM 46123, a genome-scale metabolic model of Micromonospora inyonensis DSM 46123. It holds 13 reactions and 4 genes.
The model file names no subsystems; reactions are grouped by the subsystem or pathway that their identifiers have in BiGG, VMH, KEGG or MetaCyc, so a group may be only a fragment of its pathway.

1. FASm220
   3 H+ + (S)-Methylmalonyl-CoA + 2 NADPH + Arachidic acid → CO2 + CoA + H2O + 2 NADP+ + Methyl behenic acid  (cytosol)
   Genes: WP_091455440.1

2. FASm240
   3 H+ + (S)-Methylmalonyl-CoA + 2 NADPH + Methyl behenic acid → CO2 + CoA + H2O + 2 NADP+ + Dimethyl lignoceric acid  (cytosol)
   Genes: WP_091455440.1

3. FASm260
   3 H+ + (S)-Methylmalonyl-CoA + 2 NADPH + Dimethyl lignoceric acid → CO2 + CoA + H2O + 2 NADP+ + Tri-methyl hexacosanoate  (cytosol)
   Genes: WP_091455440.1

4. FASm280
   3 H+ + (S)-Methylmalonyl-CoA + 2 NADPH + Tri-methyl hexacosanoate → CO2 + CoA + H2O + 2 NADP+ + Tetra-methyl octacosanoate  (cytosol)
   Genes: WP_091455440.1

5. PDIMAS
   2 H+ + 2 Tetra-methyl octacosanoate + Phthiocerol A → 2 H2O + Phthiocerol dimycocerosate A (Mtb)  (cytosol)
   Genes: WP_091463433.1

6. GGLUCT2
   5 L Glutamyl L alanine → L-Alanine + 5-Oxoproline  (cytosol)

7. ARACHTA
   Acyl carrier protein + Arachidyl coenzyme A ⇌ CoA + Eicosanoyl-ACP (n-C20:0)  (cytosol)

8. PREPTHS
   14 H+ + 2 Malonyl-CoA + 2 (S)-Methylmalonyl-CoA + 10 NADPH + Eicosanoyl-ACP (n-C20:0) → 2 CO2 + 4 CoA + 5 H2O + 10 NADP+ + Phthiocerol precursor bound ACP  (cytosol)
   Genes: WP_091455440.1 and WP_091462584.1

9. PREPHACPH
   H2O + Phthiocerol precursor bound ACP → Acyl carrier protein + H+ + Phthiocerol precursor  (cytosol)
   Genes: WP_091460808.1

10. PREPTTA
   Acyl carrier protein + Phthiocerol precursor bound coenzyme A ⇌ CoA + Phthiocerol precursor bound ACP  (cytosol)

11. FACOALPREPH
   ATP + CoA + Phthiocerol precursor → AMP + Diphosphate + Phthiocerol precursor bound coenzyme A  (cytosol)
   Genes: WP_091463433.1

12. PHTHDLS
   H+ + Phthiocerol precursor → CO2 + Phthiodolone  (cytosol)

13. PHTHS
   S-Adenosyl-L-methionine + NADPH + Phthiodolone → S-Adenosyl-L-homocysteine + NADP+ + Phthiocerol A  (cytosol)